MapMan bin: Phytohormone action > strigolactone > perception and signal transduction > signal transducer (MAX2)
Species: Malus domestica
Database: MapMan bin assignment (PLAZA 5.0)
Identifier: 11.9.2.2
Parent bin: Phytohormone action > strigolactone > perception and signal transduction

Genes assigned to this bin (2):
- MD09G1236800
- MD17G1266700
